# Protein homeostasis > ubiquitin-proteasome system

Organism: Solanum lycopersicum
Source: MapMan bin assignment (PLAZA 5.0)

Protein homeostasis > ubiquitin-proteasome system > N-degron pathways (35):
LOC101243881, LOC101243883, LOC101246155, LOC101246476, LOC101247510, LOC101248217, LOC101248401, LOC101249974, LOC101250078, LOC101251321, LOC101253514, LOC101254242, LOC101255129, LOC101255406, LOC101257809, LOC101258184, LOC101258261, LOC101258715, LOC101261295, LOC101261865, LOC101262151, LOC101262771, LOC101263084, LOC101263953, LOC101264995,
LOC101265863, LOC101266142, LOC101266615, LOC101267102, LOC101268452, LOC138340680, LOC543683, Solyc09g064320.3, Solyc10g012270.2, Solyc10g012320.3

Protein homeostasis > ubiquitin-proteasome system > ubiquitin-fold protein conjugation (513):
LOC101267382, LOC101267748, LOC101251013, LOC778198, LOC101255124, Solyc01g080080.3, Solyc11g066020.2, Solyc03g037490.1, LOC101244847, Solyc09g007700.3, LOC101256837, Solyc06g009870.1, LOC543829, LOC101248192, LOC101261676, LOC101265719, Solyc12g005870.3, LOC101257383, LOC101268819, LOC101259304, LOC101247100, LOC101268651, LOC101265159, LOC101256708, LOC101249364,
LOC101244144, Ubc13-2, LOC101246503, LOC101254413, LOC101244445, LOC101262896, LOC101252244, LOC101262881, LOC101248745, LOC101245319, LOC104649382, LOC101245520, LOC101268040, LOC101246998, Solyc06g008110.4, LOC101264760, Solyc01g096200.4, LOC101264918, LOC101264292, LOC101254909, LOC101260762, Solyc01g067140.2, LOC101249928, Solyc06g051250.1, LOC101248659,
LOC101243926, LOC101260877, Solyc09g007310.3, LOC101264841, sumo, LOC101247296, LOC101243841, LOC101260893, LOC101248949, LOC101264251, LOC101243866, LOC101252663, LOC101262950, LOC101250533, Solyc06g063300.4, Solyc01g007010.2, Solyc08g081880.3, LOC101260833, LOC101261295, Solyc02g069180.4, LOC543683, LOC101263123, LOC101244403, LOC101246723, LOC100316887,
LOC101266615, Solyc07g063200.3, Solyc11g009050.3, Solyc04g077610.4, LOC101267277, Solyc11g005290.1, Solyc10g050630.1, LOC101248283, LOC101254956, LOC101256774, LOC101248999, Solyc08g076800.4, COP1, LOC101268603, LOC101260859, LOC101258053, LOC101248725, LOC101243704, Solyc07g062720.3, LOC101245462, LOC101249200, Solyc01g081040.4, LOC101247951, Solyc01g007030.3, Solyc09g074130.3,
LOC101261960, Solyc12g062710.1, Solyc01g095810.3, UBC11, Solyc09g091887.1, LOC101249890, LOC101255333, DOT, Solyc12g010500.3, LOC101263175, Solyc03g034455.1, LOC101243848, Solyc02g085140.4, Solyc01g007040.4, LOC101253241, LOC101264813, LOC101245015, LOC101252710, UBC41, LOC543810, Solyc01g067010.3, LOC101256631, LOC101253207, CAND1, Solyc07g053420.4,
LOC101249912, LOC101247968, LOC101244826, LOC101262418, LOC101255868, LOC101250143, Det1, LOC101267089, LOC101260766, Solyc12g056400.3, LOC101268294, Solyc10g008080.3, Solyc05g015070.4, LOC101254146, Solyc12g098170.1, LOC101268701, LOC101249812, LOC101250098, LOC101249991, LOC101249004, LOC101255534, LOC101267057, LOC101254652, Solyc01g080920.3, LOC101264951,
Solyc02g067680.1, Solyc01g008660.4, Solyc08g048430.4, LOC101256150, LOC101246384, LOC101254407, LOC104648487, Solyc01g109200.4, Solyc09g005770.1, LOC101263055, LOC101247309, Solyc03g005490.4, Solyc07g021660.2, Solyc09g074150.3, LOC101246287, Solyc11g005280.1, LOC101267854, LOC101268459, Solyc06g084360.4, Solyc03g098590.3, SINA4, Solyc04g064440.1, Solyc09g061250.4, Solyc04g076620.4, Solyc05g055140.1,
LOC101247573, LOC101262987, LOC101261716, LOC101253786, LOC101251027, LOC101257090, Solyc02g087200.2, Solyc03g034020.4, Solyc01g109340.4, LOC101265189, LOC101249360, LOC101261465, LOC101248534, LOC101267326, LOC101250834, LOC101266907, LOC101264155, Suv, Solyc10g050580.1, Solyc06g062940.4, LOC101262455, LOC101250704, LOC101248749, LOC101243752, Solyc03g093190.1,
Solyc00g032030.1, LOC101259112, Solyc00g500091.1, LOC101247472, LOC101253881, Solyc08g014440.4, SSK2, LOC101256004, LOC101262184, LOC101254242, LOC101244876, Solyc01g095840.2, Solyc10g075010.2, LOC101267447, LOC101265051, LOC104649407, Solyc02g070480.4, LOC101245430, LOC101265499, UBC, LOC101247773, LOC101256764, LOC101253522, LOC101256453, LOC101264509,
LOC101261907, Solyc10g012270.2, Solyc08g081840.3, LOC101251996, Solyc05g012560.3, Solyc03g116030.4, LOC101266656, SlSINA1, LOC101250202, LOC101259023, Solyc06g005650.2, UBC3, Solyc01g056280.3, LOC101249133, LOC101245543, Solyc06g061250.3, LOC101259147, Solyc06g008900.4, LOC101244418, Solyc12g017310.3, LOC101251958, LOC101250305, LOC101255315, LOC101247279, LOC101262710,
LOC101256107, Solyc01g095130.4, LOC101265464, Solyc01g005650.3, LOC101251666, LOC101254104, Solyc10g012320.3, LOC101257278, LOC101245506, LOC101251588, LOC101267944, Solyc12g099170.3, Solyc01g007020.4, LOC101258296, Solyc09g009720.2, LOC101257413, LOC101252535, LOC101260465, CUL4, LOC101246572, LOC101255095, Solyc01g104230.4, LOC101260355, LOC101244048, LOC101262341,
LOC101253817, LOC101257146, LOC101265820, LOC101267385, LOC101247439, LOC101249757, LOC101255658, LOC101261665, Solyc11g073170.1, Solyc02g069880.4, Solyc10g006960.3, Solyc09g056040.4, LOC101250310, UBC27, LOC101264748, LOC101267557, ubq1-1, Solyc03g112720.4, LOC101250166, SKP1, LOC101253141, LOC101253672, LOC101259432, LOC101251216, LOC101263351,
LOC101254991, Solyc06g076050.4, LOC101245900, LOC101265795, LOC101266763, LOC101247231, LOC101262287, LOC138348200, LOC101262152, LOC101265402, LOC104647381, LOC101249818, LOC101247339, Solyc11g066510.3, LOC101253831, LOC101260307, LOC101246014, Solyc09g005143.1, LOC101263096, Solyc09g072910.3, LOC101262343, Solyc03g083270.4, Solyc08g075780.4, Solyc05g008840.2, LOC101266365,
Solyc12g006003.1, HWS, LOC101260171, Solyc01g111530.3, LOC101248739, LOC101263062, LOC101258938, LOC101262855, LOC101265447, LOC101263708, LOC101249698, LOC101256470, Solyc07g064880.4, LOC101263135, LOC101249062, LOC101246293, LOC101246856, Solyc09g092025.1, Solyc07g008050.4, LOC101256865, Solyc01g105620.4, LOC101255460, Uev1C, LOC101261019, LOC101260726,
LOC104646781, Solyc11g072540.3, LOC101258282, LOC101248322, Solyc00g500096.1, LOC101264159, LOC101251870, SSK3, LOC101248144, LOC101261792, LOC101262750, LOC101245289, LOC101263913, Solyc02g091230.4, LOC101254466, LOC101245941, Solyc01g005160.4, Solyc12g019420.3, Solyc10g008410.1, Solyc06g007230.2, LOC101244851, Solyc05g052290.3, LOC101251973, Solyc04g074820.3, LOC101245577,
Solyc01g050040.4, Solyc03g079910.3, LOC101244540, LOC101261186, Solyc01g095400.4, LOC101259919, LOC101259898, Solyc04g076890.4, LOC101265788, LOC101258788, LOC101267173, LOC101255962, Solyc04g054680.3, LOC101253750, UBC1, LOC101248399, Solyc09g074120.3, Solyc04g008020.3, LOC101265502, Solyc06g150136.1, Solyc01g006040.3, LOC101248401, LOC101243944, LOC101267378, Solyc06g008710.3,
LOC101267886, LOC101247705, LOC101262467, Solyc01g099970.4, Solyc11g010330.3, LOC101244769, LOC101255692, SIZ1, LOC101256944, Solyc11g012340.1, LOC101247803, LOC101250739, Solyc01g079530.4, LOC101250745, LOC101249529, LOC101249027, LOC101264584, LOC101249383, LOC101263764, LOC101259982, LOC101244877, Solyc12g099550.1, LOC101262398, LOC101268474, LOC101250074,
LOC101260687, LOC101249877, LOC101252115, LOC101253514, LOC101263715, LOC101266380, Solyc12g007320.1, LOC101248916, LOC101243947, LOC101247614, LOC101243954, Solyc05g007895.1, DDB1, LOC101250923, LOC101243825, Solyc09g005147.1, Solyc05g007660.2, Solyc01g091600.4, LOC101250801, LOC101249984, LOC101260981, LOC101256039, LOC101265083, LOC101268286, LOC101244336,
LOC101252160, Solyc02g087270.2, LOC101264858, LOC101243776, LOC101254567, Solyc05g054290.2, LOC101248191, LOC101251195, LOC101253976, Solyc10g055590.1, LOC101261009, Solyc10g008450.2, LOC101262514, LOC101267745, LOC101260986, LOC101253520, LOC101247183, LOC101251188, LOC101249811, LOC101260891, LOC101265863, Solyc09g005480.3, LOC101247692, Solyc01g067210.4, AdBiL,
LOC101245757, LOC101267814, LOC101246290, Solyc08g005110.1, Solyc09g010690.4, Solyc01g098750.3, LOC101243987, LOC101268742, LOC101263834, Solyc10g055570.3, LOC101256674, LOC101244827, LOC101256309, Solyc10g050610.1, Solyc06g010100.2, Solyc08g006870.4, LOC101248129, LOC101259850, Uev1D, LOC101261867, Solyc01g107930.3, LOC101265737, LOC101257821, LOC101255878, LOC101256035,
LOC101262030, Fni3, LOC101254808, Solyc03g005970.4, LOC101254859, LOC101262803, LOC101251310, LOC101244650, LOC101260872, LOC101268152, RFP1, Solyc11g006450.3, LOC101260621

Protein homeostasis > ubiquitin-proteasome system > ubiquitin-fold protein deconjugation (61):
- LOC101264788 (OVARIAN TUMOR DOMAIN-containing deubiquitinating enzyme 6)
- CSN4 (COP9 signalosome complex subunit 4)
- LOC101243669 (ubiquitin-like-specific protease 1D)
- CSN3 (COP9 signalosome complex subunit 3)
- LOC101258618 (COP9 signalosome complex subunit 2)
- LOC101258190 (COP9 signalosome complex subunit 7)
- Solyc07g007640.3
- Solyc11g069810.3
- LOC101249374 (ubiquitin carboxyl-terminal hydrolase 3)
- LOC101246751 (ubiquitin carboxyl-terminal hydrolase 5)
- LOC101266480 (ubiquitin carboxyl-terminal hydrolase 24-like)
- LOC101259087 (COP9 signalosome complex subunit 6a)
- LOC101257760 (ubiquitin carboxyl-terminal hydrolase 4)
- Solyc06g073820.3
- LOC101254774 (ubiquitin-like-specific protease 1D)
- LOC101267016 (OVARIAN TUMOR DOMAIN-containing deubiquitinating enzyme 1)
- LOC101268016 (ubiquitin C-terminal hydrolase 22)
- LOC101250454 (ubiquitin carboxyl-terminal hydrolase 4)
- LOC101253803 (OVARIAN TUMOR DOMAIN-containing deubiquitinating enzyme 11-like)
- LOC101264762 (ubiquitin carboxyl-terminal hydrolase 2)
- Solyc11g017040.2
- LOC101258397 (COP9 signalosome complex subunit 2)
- LOC101248409 (OVARIAN TUMOR DOMAIN-containing deubiquitinating enzyme 2)
- LOC101265226 (ubiquitin-like-specific protease 1D)
- LOC101253195 (OVARIAN TUMOR DOMAIN-containing deubiquitinating enzyme 6)
- LOC101261004 (ubiquitin-like-specific protease ESD4)
- LOC101252879 (OVARIAN TUMOR DOMAIN-containing deubiquitinating enzyme 11-like)
- Solyc01g091650.3
- Solyc04g053080.4
- LOC101254525 (ubiquitin-like-specific protease ESD4)
- LOC101251658 (ubiquitin carboxyl-terminal hydrolase 6)
- LOC101266987 (ubiquitin C-terminal hydrolase 12)
- LOC101255649 (ubiquitin C-terminal hydrolase 12)
- LOC101256108 (ubiquitin carboxyl-terminal hydrolase 15)
- Solyc05g005310.3
- LOC101256005 (COP9 signalosome complex subunit 5a)
- LOC101257506 (ubiquitin carboxyl-terminal hydrolase 24-like)
- LOC101247350 (ubiquitin carboxyl-terminal hydrolase 18)
- csn5 (COP9 signalosome complex subunit CSN5)
- LOC101250723 (ubiquitin carboxyl-terminal hydrolase 2)
- Solyc12g096430.1
- LOC101248175 (OVARIAN TUMOR DOMAIN-containing deubiquitinating enzyme 7)
- LOC101268896 (ubiquitin carboxyl-terminal hydrolase 3-like)
- LOC101253844 (COP9 signalosome complex subunit 2)
- Solyc04g051410.4
- LOC101248777 (ubiquitin C-terminal hydrolase 12-like)
- LOC101257631 (ubiquitin C-terminal hydrolase 13-like)
- LOC101262018 (ubiquitin carboxyl-terminal hydrolase 8)
- LOC101264903 (ubiquitin carboxyl-terminal hydrolase 26)
- LOC101245656 (ubiquitin carboxyl-terminal hydrolase 2-like)
- LOC101255383 (probable Ufm1-specific protease)
- LOC101266236 (ubiquitin carboxyl-terminal hydrolase 23)
- LOC101263551 (COP9 signalosome complex subunit 8)
- LOC101243726 (ubiquitin carboxyl-terminal hydrolase 25)
- LOC101267440 (OVARIAN TUMOR DOMAIN-containing deubiquitinating enzyme 12)
- Solyc04g076210.3
- LOC101257806 (uncharacterized LOC101257806)
- LOC101260074 (ubiquitin carboxyl-terminal hydrolase 9)
- LOC101253373 (OVARIAN TUMOR DOMAIN-containing deubiquitinating enzyme 9)
- Solyc05g005630.4
- LOC101256027 (OVARIAN TUMOR DOMAIN-containing deubiquitinating enzyme 3)

Protein homeostasis > ubiquitin-proteasome system > membrane-associated protein degradation (47):
Solyc05g026310.4, Solyc02g061680.3, LOC101267016, Solyc02g093820.4, LOC101259229, Solyc02g060600.1, LOC101264260, LOC101263043, Solyc02g060570.1, LOC101258124, LOC101266129, Solyc02g061610.1, LOC101265008, Solyc02g061710.2, LOC100736452, LOC101263734, LOC101266255, LOC101265798, LOC101262710, Solyc03g117780.2, LOC101268209, Solyc02g061720.3, LOC101262220, LOC101255157, LOC101243872,
LOC101245776, LOC101266417, LOC101252989, LOC101055529, LOC101244442, LOC101245092, Solyc02g085840.2, Solyc09g009720.2, Solyc06g074770.4, LOC101249452, LOC101246391, Solyc02g088550.4, Solyc02g061670.1, LOC101257051, LOC101262418, LOC101248524, LOC101248688, LOC101260993, Solyc06g084360.4, Solyc02g080380.4, LOC101260152, LOC101256100

Protein homeostasis > ubiquitin-proteasome system > 26S proteasome (48):
- LOC101244518 (probable proteasome inhibitor)
- LOC101245359 (26S proteasome regulatory subunit 8 homolog A)
- LOC101245649 (26S proteasome regulatory subunit 8 homolog A)
- LOC101245654 (26S proteasome non-ATPase regulatory subunit 13 homolog B)
- LOC101245889 (proteasome subunit alpha type-2-A)
- LOC101247093 (proteasome subunit alpha type-5)
- LOC101247839 (proteasome subunit alpha type-2-B)
- LOC101248875 (proteasome subunit beta type-7-A)
- LOC101249287 (26S proteasome non-ATPase regulatory subunit 8 homolog A)
- LOC101249344 (26S proteasome non-ATPase regulatory subunit 12 homolog B-like)
- LOC101249580 (proteasome subunit beta type-2-B)
- LOC101250118 (proteasome subunit beta type-5)
- LOC101250370 (proteasome subunit alpha type-6)
- LOC101251571 (proteasome subunit beta type-7-A)
- LOC101251952 (proteasome subunit beta type-4)
- LOC101252199 (26S proteasome non-ATPase regulatory subunit 2 homolog A)
- LOC101253544 (proteasome subunit alpha type-3)
- LOC101255444 (probable 26S proteasome non-ATPase regulatory subunit 3)
- LOC101256141 (proteasome subunit alpha type-3)
- LOC101256394 (proteasome subunit beta type-6)
- LOC101257034 (proteasome subunit alpha type-4)
- LOC101258384 (26S proteasome regulatory subunit RPN13)
- LOC101259629 (26S proteasome non-ATPase regulatory subunit 14 homolog)
- LOC101259750 (26S proteasome non-ATPase regulatory subunit 1 homolog A)
- LOC101259892 (26S proteasome regulatory subunit 10B homolog A-like)
- LOC101261856 (26S proteasome non-ATPase regulatory subunit 1 homolog A)
- LOC101261929 (26S proteasome regulatory subunit 6B homolog)
- LOC101262927 (26S proteasome regulatory subunit 7 homolog A)
- LOC101263071 (26S proteasome non-ATPase regulatory subunit 4 homolog)
- LOC101263403 (26S proteasome non-ATPase regulatory subunit 12 homolog A)
- LOC101264976 (26S proteasome non-ATPase regulatory subunit 13 homolog B)
- LOC101266585 (proteasome subunit beta type-1)
- LOC101266742 (proteasome subunit alpha type-5)
- LOC101267337 (putative 26S proteasome subunit)
- LOC101267617 (26S proteasome regulatory subunit 4 homolog A)
- LOC101267619 (26S proteasome non-ATPase regulatory subunit 6 homolog)
- LOC101268289 (26S proteasome regulatory subunit 6B homolog)
- LOC101268371 (26S proteasome regulatory subunit 7 homolog A)
- PAD1 (proteasome alpha subunit)
- RPT4a (26S proteasomal subunit RPT4a)
- Solyc01g099760.3
- Solyc01g111710.4
- Solyc03g063420.2
- Solyc04g009410.3
- Solyc04g080590.4
- Solyc05g013030.1
- Solyc08g021990.3
- Solyc10g008180.2

Identifier: 19.2
Parent bin: Protein homeostasis
Child terms with annotated genes: Protein homeostasis > ubiquitin-proteasome system > N-degron pathways (35); Protein homeostasis > ubiquitin-proteasome system > ubiquitin-fold protein conjugation (513); Protein homeostasis > ubiquitin-proteasome system > ubiquitin-fold protein deconjugation (61); Protein homeostasis > ubiquitin-proteasome system > membrane-associated protein degradation (47); Protein homeostasis > ubiquitin-proteasome system > 26S proteasome (48)
